Purine metabolism - Thiomicrolovo immobilis
KEGG pathway timm00230
Organism: Thiomicrolovo immobilis (Prokaryotes > Bacteria > Campylobacterota > Thiomicrolovo)
The steps and any description are KEGG's general ones. This genome's genes are matched to them by orthology.
Only part of this genome's gene assignments is listed here.
Class: Metabolism > Nucleotide metabolism

Adenine ribonucleotide biosynthesis, IMP => ADP,ATP (module M00049, complete in this genome):
(1) IMP => N6-(1,2-Dicarboxyethyl)-AMP. Reaction R01135.
(2) N6-(1,2-Dicarboxyethyl)-AMP => AMP. N6-(1,2-Dicarboxyethyl)-AMP <=> Fumarate + AMP (R01083, EC 4.3.2.2). Catalysed by adenylosuccinate lyase: purB (WCX72_12940).
(3) AMP <=> ADP. Reaction R00127 or R00333.
(4) ADP <=> ATP. ATP + NDP <=> ADP + Nucleoside triphosphate (R00331, EC 2.7.4.6). Catalysed by nucleoside-diphosphate kinase: ndk (WCX72_03045).

De novo purine biosynthesis, PRPP + glutamine => IMP (module M00048, partly present):
(1) 5-Phospho-alpha-D-ribose 1-diphosphate + L-Glutamine => 5-Phosphoribosylamine. 5-Phosphoribosylamine + Diphosphate + L-Glutamate <=> L-Glutamine + 5-Phospho-alpha-D-ribose 1-diphosphate + H2O (R01072, EC 2.4.2.14). Catalysed by amidophosphoribosyltransferase: purF (WCX72_11805).
(2) 5-Phosphoribosylamine => 5'-Phosphoribosylglycinamide. ATP + 5-Phosphoribosylamine + Glycine <=> ADP + Orthophosphate + 5'-Phosphoribosylglycinamide (R04144, EC 6.3.4.13). Catalysed by phosphoribosylamine---glycine ligase: purD (WCX72_10760).
(3) 5'-Phosphoribosylglycinamide => 5'-Phosphoribosyl-N-formylglycinamide. 10-Formyltetrahydrofolate + 5'-Phosphoribosylglycinamide <=> Tetrahydrofolate + 5'-Phosphoribosyl-N-formylglycinamide (R04325, EC 2.1.2.2). Catalysed by phosphoribosylglycinamide formyltransferase 1: purN (WCX72_00655).
(4) 5'-Phosphoribosyl-N-formylglycinamide => 2-(Formamido)-N1-(5'-phosphoribosyl)acetamidine. ATP + 5'-Phosphoribosyl-N-formylglycinamide + L-Glutamine + H2O <=> ADP + Orthophosphate + 2-(Formamido)-N1-(5'-phosphoribosyl)acetamidine + L-Glutamate (R04463, EC 6.3.5.3). Catalysed by phosphoribosylformylglycinamidine synthase subunit PurS: purS (WCX72_08470); phosphoribosylformylglycinamidine synthase subunit PurQ / glutaminase: purQ (WCX72_08475); phosphoribosylformylglycinamidine synthase subunit PurL: purL (WCX72_03150).
(5) 2-(Formamido)-N1-(5'-phosphoribosyl)acetamidine => Aminoimidazole ribotide. ATP + 2-(Formamido)-N1-(5'-phosphoribosyl)acetamidine <=> ADP + Orthophosphate + Aminoimidazole ribotide (R04208, EC 6.3.3.1). Catalysed by phosphoribosylformylglycinamidine cyclo-ligase: purM (WCX72_01130).
(6) Aminoimidazole ribotide => 5-Carboxyamino-1-(5-phospho-D-ribosyl)imidazole. Reaction R07404.
(7) 5-Carboxyamino-1-(5-phospho-D-ribosyl)imidazole <=> 1-(5-Phospho-D-ribosyl)-5-amino-4-imidazolecarboxylate. Reaction R07405.
(8) 1-(5-Phospho-D-ribosyl)-5-amino-4-imidazolecarboxylate <=> 1-(5'-Phosphoribosyl)-5-amino-4-(N-succinocarboxamide)-imidazole. ATP + 1-(5-Phospho-D-ribosyl)-5-amino-4-imidazolecarboxylate + L-Aspartate <=> ADP + Orthophosphate + 1-(5'-Phosphoribosyl)-5-amino-4-(N-succinocarboxamide)-imidazole (R04591, EC 6.3.2.6). Catalysed by phosphoribosylaminoimidazole-succinocarboxamide synthase: purC (WCX72_08465).
(9) 1-(5'-Phosphoribosyl)-5-amino-4-(N-succinocarboxamide)-imidazole <=> 1-(5'-Phosphoribosyl)-5-amino-4-imidazolecarboxamide. 1-(5'-Phosphoribosyl)-5-amino-4-(N-succinocarboxamide)-imidazole <=> Fumarate + 1-(5'-Phosphoribosyl)-5-amino-4-imidazolecarboxamide (R04559, EC 4.3.2.2). Catalysed by adenylosuccinate lyase: purB.
(10) 1-(5'-Phosphoribosyl)-5-amino-4-imidazolecarboxamide => 1-(5'-Phosphoribosyl)-5-formamido-4-imidazolecarboxamide. 10-Formyltetrahydrofolate + 1-(5'-Phosphoribosyl)-5-amino-4-imidazolecarboxamide <=> Tetrahydrofolate + 1-(5'-Phosphoribosyl)-5-formamido-4-imidazolecarboxamide (R04560, EC 2.1.2.3). Catalysed by phosphoribosylaminoimidazolecarboxamide formyltransferase / IMP cyclohydrolase: purH (WCX72_10405).
(11) 1-(5'-Phosphoribosyl)-5-formamido-4-imidazolecarboxamide <=> IMP. IMP + H2O <=> 1-(5'-Phosphoribosyl)-5-formamido-4-imidazolecarboxamide (R01127, EC 3.5.4.10). Catalysed by phosphoribosylaminoimidazolecarboxamide formyltransferase / IMP cyclohydrolase: purH.

Guanine ribonucleotide biosynthesis, IMP => GDP,GTP (module M00050, partly present):
(1) IMP => Xanthosine 5'-phosphate. Reaction R01130.
(2) Xanthosine 5'-phosphate => GMP. ATP + Xanthosine 5'-phosphate + Ammonia <=> AMP + Diphosphate + GMP (R01230, EC 6.3.5.2). Catalysed by GMP synthase (glutamine-hydrolysing): guaA (WCX72_10560). Alternatively: ATP + Xanthosine 5'-phosphate + L-Glutamine + H2O <=> AMP + Diphosphate + GMP + L-Glutamate (R01231, EC 6.3.5.2). Catalysed by GMP synthase (glutamine-hydrolysing): guaA.
(3) GMP <=> GDP. ATP + GMP <=> ADP + GDP (R00332, EC 2.7.4.8). Catalysed by guanylate kinase: gmk (WCX72_11700).
(4) GDP <=> GTP. ATP + GDP <=> ADP + GTP (R00330, EC 2.7.4.6). Catalysed by nucleoside-diphosphate kinase: ndk.

Further reactions:
* IMP => Inosine. IMP + H2O <=> Inosine + Orthophosphate (R01126, EC 3.1.3.5). Catalysed by 5'/3'-nucleotidase: surE (WCX72_10885).
* AMP => Adenosine. AMP + H2O <=> Adenosine + Orthophosphate (R00183, EC 3.1.3.5). Catalysed by 5'/3'-nucleotidase: surE.
* GMP => Guanosine. GMP + H2O <=> Guanosine + Orthophosphate (R01227, EC 3.1.3.5). Catalysed by 5'/3'-nucleotidase: surE.
* 1-(5'-Phosphoribosyl)-5-amino-4-imidazolecarboxamide <=> 5-Amino-4-imidazolecarboxyamide. 1-(5'-Phosphoribosyl)-5-amino-4-imidazolecarboxamide + Diphosphate <=> 5-Amino-4-imidazolecarboxyamide + 5-Phospho-alpha-D-ribose 1-diphosphate (R04378, EC 2.4.2.7). Catalysed by adenine phosphoribosyltransferase: WCX72_06105.
* Adenine => Hypoxanthine. Adenine + H2O <=> Hypoxanthine + Ammonia (R01244, EC 3.5.4.2). Catalysed by adenine deaminase: ade (WCX72_11755).
* dADP <=> dATP. ATP + dADP <=> ADP + dATP (R01137, EC 2.7.4.6). Catalysed by nucleoside-diphosphate kinase: ndk.
* dAMP <=> Deoxyadenosine. dAMP + H2O <=> Deoxyadenosine + Orthophosphate (R02088, EC 3.1.3.5). Catalysed by 5'/3'-nucleotidase: surE.
* AMP <=> Adenine. AMP + Diphosphate <=> Adenine + 5-Phospho-alpha-D-ribose 1-diphosphate (R00190, EC 2.4.2.7). Catalysed by adenine phosphoribosyltransferase: WCX72_06105.
* Xanthosine 5'-phosphate => Xanthosine. Xanthosine 5'-phosphate + H2O <=> Xanthosine + Orthophosphate (R02719, EC 3.1.3.5). Catalysed by 5'/3'-nucleotidase: surE.
* ADP => P1,P4-Bis(5'-adenosyl)tetraphosphate. ADP + ATP <=> Orthophosphate + P1,P4-Bis(5'-adenosyl)tetraphosphate (R00126, EC 2.7.7.53). Catalysed by ATP adenylyltransferase: WCX72_04220.
* dGDP <=> dGTP. ATP + dGDP <=> ADP + dGTP (R01857, EC 2.7.4.6). Catalysed by nucleoside-diphosphate kinase: ndk.
* dGTP => dGMP. dGTP + H2O <=> dGMP + Diphosphate (R01855, EC 3.6.1.-). Catalysed by XTP/dITP diphosphohydrolase: rdgB (WCX72_12515).
* dGMP <=> Deoxyguanosine. dGMP + H2O <=> Deoxyguanosine + Orthophosphate (R01968, EC 3.1.3.5). Catalysed by 5'/3'-nucleotidase: surE.
* dGMP <=> dGDP. ATP + dGMP <=> ADP + dGDP (R02090, EC 2.7.4.8). Catalysed by guanylate kinase: gmk.
* N6-Succino-2-amino-2'-deoxyadenylate => dZMP. N6-Succino-2-amino-2'-deoxyadenylate <=> dZMP + Fumarate (R12851, EC 4.3.2.2). Catalysed by adenylosuccinate lyase: purB.
* dZMP => dZDP. dZMP + ATP <=> dZDP + ADP (R12852, EC 2.7.4.8). Catalysed by guanylate kinase: gmk.
* dZDP => dZTP. dZDP + ATP <=> dZTP + ADP (R12853, EC 2.7.4.6). Catalysed by nucleoside-diphosphate kinase: ndk.
* GTP => Guanosine 3'-diphosphate 5'-triphosphate. ATP + GTP <=> AMP + Guanosine 3'-diphosphate 5'-triphosphate (R00429, EC 2.7.6.5). Catalysed by GTP diphosphokinase / guanosine-3',5'-bis(diphosphate) 3'-diphosphatase: WCX72_10505.
* Guanosine 3',5'-bis(diphosphate) <=> GDP. Guanosine 3',5'-bis(diphosphate) + H2O <=> GDP + Diphosphate (R00336, EC 3.1.7.2). Catalysed by GTP diphosphokinase / guanosine-3',5'-bis(diphosphate) 3'-diphosphatase: WCX72_10505.
* IDP <=> ITP. ATP + IDP <=> ADP + ITP (R00722, EC 2.7.4.6). Catalysed by nucleoside-diphosphate kinase: ndk.
* ITP => IMP. ITP + H2O <=> IMP + Diphosphate (R00720, EC 3.6.1.66). Catalysed by XTP/dITP diphosphohydrolase: rdgB.
* alpha-D-Ribose 1-phosphate <=> D-Ribose 5-phosphate (R01057, EC 5.4.2.2). Catalysed by phosphoglucomutase: pgm (WCX72_00165).
* XTP => Xanthosine 5'-phosphate. XTP + H2O <=> Xanthosine 5'-phosphate + Diphosphate (R02720, EC 3.6.1.66). Catalysed by XTP/dITP diphosphohydrolase: rdgB.
* dIDP <=> dITP. ATP + dIDP <=> ADP + dITP (R03530, EC 2.7.4.6). Catalysed by nucleoside-diphosphate kinase: ndk.
* dITP => 2'-Deoxyinosine 5'-phosphate. dITP + H2O <=> 2'-Deoxyinosine 5'-phosphate + Diphosphate (R03531, EC 3.6.1.66). Catalysed by XTP/dITP diphosphohydrolase: rdgB.
* 3'-AMP => Adenosine. 3'-AMP + H2O <=> Adenosine + Orthophosphate (R01562, EC 3.1.3.6). Catalysed by 5'/3'-nucleotidase: surE.
* Guanosine 3'-phosphate => Guanosine. Guanosine 3'-phosphate + H2O <=> Guanosine + Orthophosphate (R02148, EC 3.1.3.6). Catalysed by 5'/3'-nucleotidase: surE.
* Sulfate => Adenylyl sulfate. ATP + Sulfate <=> Diphosphate + Adenylyl sulfate (R00529, EC 2.7.7.4). Catalysed by sulfate adenylyltransferase subunit 1: cysN (WCX72_11660), cysN (WCX72_12850); sulfate adenylyltransferase subunit 2: cysD (WCX72_11665), cysD (WCX72_12855).
* Adenylyl sulfate => 3'-Phosphoadenylyl sulfate. ATP + Adenylyl sulfate <=> ADP + 3'-Phosphoadenylyl sulfate (R00509, EC 2.7.1.25). Catalysed by adenylylsulfate kinase: cysC (WCX72_11650).
* Adenylyl sulfate => P1,P4-Bis(5'-adenosyl)tetraphosphate. Adenylyl sulfate + ATP <=> Sulfate + P1,P4-Bis(5'-adenosyl)tetraphosphate (R01618, EC 2.7.7.53). Catalysed by ATP adenylyltransferase: WCX72_04220.

Modules complete in this genome:
* Adenine ribonucleotide biosynthesis, IMP => ADP,ATP (M00049)
